4-aminobutanoate degradation in Aspergillus taichungensis

Class: Amino-acid degradation. Proteins placed by automatic annotation (unreviewed entries).

Member: succinate-semialdehyde dehydrogenase (NAD(+)) (EC 1.2.1.24); succinate-semialdehyde dehydrogenase [NAD(P)(+)] (EC 1.2.1.16); succinate-semialdehyde dehydrogenase (NADP(+)) (EC 1.2.1.79). Genes: BDW42DRAFT_146382 (A0A2J5HLZ6)
  succinate semialdehyde + NAD(+) + H2O = succinate + NADH + 2 H(+) [RHEA:13217]
  succinate semialdehyde + NADP(+) + H2O = succinate + NADPH + 2 H(+) [RHEA:13213]
